Clusters of the STRING functional association network
Organism: Equus caballus

Asparagine transport, and Collectrin domain: SLC38A5, SLC38A3, SLC1A6, SLC6A19, CLTRN
nBAF complex, and Snf2, ATP coupling domain: PBRM1, SMARCB1, SMARCA4, DPF1, ACTL6A, ACTL6B, ARID1A, SMARCE1, BRD7, ARID1B, SMARCD2, ARID2, SMARCC2, DPF3, SMARCD1, PHF10, CSPG5, SMARCA2
Mixed, incl. Stanniocalcin, and Inositol transporters: SLC5A11, MSMP, STC1, SLC2A12, SERPINA14
Mixed, incl. Thyroid hormone transmembrane transporter activity, and Regulation of leucine import: SLCO4A1, SLC5A5, SLC2A4RG, SLC16A2, SLCO1C1, OSBPL10, SLC43A1
Mixed, incl. Organic cation transmembrane transporter activity, and Major facilitator, sugar transporter-like: SLC22A16, SLC5A7, SLC38A11, SLC27A6, SLC13A2, SLC22A7, SLC44A4, SLC5A12, SLC22A14, SLC36A2, SLC22A8, SLC22A17, SLC34A2, SLC22A13, SLC22A1, SLC34A1, SLC5A2, SLC15A2, GALNT11, SLC22A2, LOC100072585, ADAMTS19, SLC44A1, SLC2A2, LCN2, SLC22A3, SLC2A1, SLC44A5, SLC44A3, SLC13A5, SLC44A2, SLC22A4
Organic cation transmembrane transporter activity, and Sodium/sulphate symporter, conserved site: SLC22A16, SLC5A7, SLC38A11, SLC27A6, SLC13A2, SLC44A4, SLC36A2, SLC22A1, SLC15A2, SLC22A2, ADAMTS19, SLC44A1, SLC22A3, SLC44A5, SLC44A3, SLC13A5, SLC44A2, SLC22A4
Choline transporter-like, and Abacavir transmembrane transport: SLC5A7, SLC44A4, SLC22A1, SLC22A2, SLC44A1, SLC22A3, SLC44A5, SLC44A3, SLC44A2, SLC22A4
Choline transmembrane transporter activity, and Histamine uptake: SLC5A7, SLC44A1, SLC22A3, SLC44A5, SLC44A2
Abacavir transmembrane transport, and Choline transporter-like: SLC44A4, SLC22A1, SLC22A2, SLC44A3, SLC22A4
npBAF complex, and Snf2, ATP coupling domain: PBRM1, SMARCB1, SMARCA4, SMARCE1, BRD7, SMARCC2, SMARCD1, PHF10, CSPG5, SMARCA2
Mixed, incl. Sodium/sulphate symporter, conserved site, and Oligopeptide transporter: SLC22A16, SLC38A11, SLC13A2, SLC36A2, SLC15A2, SLC13A5
Major facilitator, sugar transporter-like, and Na+/Pi-cotransporter: SLC22A7, SLC5A12, SLC22A14, SLC22A8, SLC22A17, SLC34A2, SLC22A13, SLC34A1, SLC5A2, GALNT11, LOC100072585, SLC2A2, LCN2, SLC2A1
Mixed, incl. Na+/Pi-cotransporter, and Renal glucose absorption: SLC5A12, SLC34A2, SLC22A13, SLC34A1, SLC5A2, GALNT11, LOC100072585
Mixed, incl. RSC-type complex, and SMARCC, C-terminal: PBRM1, BRD7, SMARCC2, PHF10, SMARCA2
Major facilitator, sugar transporter-like: SLC22A7, SLC22A14, SLC22A8, SLC22A17, SLC2A2, LCN2, SLC2A1
Mixed, incl. Proline:proton symporter activity, and Dipeptidase: DUSP27, DPEP2, SLC28A2, SYNGR2, LRFN4, LOC111767486, SLC36A1, DPEP1, FAT2, TMC6, SLC5A8, LOC111767478
Proline:proton symporter activity, and Nucleoside transporter/FeoB GTPase, Gate domain: SLC28A2, LOC111767486, FAT2, SLC5A8, LOC111767478
Mixed, incl. Taurine:sodium symporter activity, and Transepithelial chloride transport: SLC12A2, RANBP3L, RBP2, ENSECAP00000035287, SLC26A6, CLCN2, SLC6A6, SMIM13
Proton-coupled monocarboxylate transport, and Proline:sodium symporter activity: ADAM9, SLC16A6, SLC16A3, BSG, LOC111772303, SLC16A7, SLC6A15, EMB, SLC16A8, SLC16A1
Proton-coupled monocarboxylate transport: SLC16A3, BSG, SLC16A7, EMB, SLC16A1
Amino acid/polyamine transporter I: LOC100146254, SCARF2, LOC111772269, LOC100067080, LOC100051903, LOC100065777, RMDN1, LOC100065808, LOC100056266, LOC111774899, LOC111772062, CPNE3, ENSECAP00000043187, ENSECAP00000046951, LOC100054068, ENSECAP00000051267, LOC100054251, LOC100146352, LOC100050544, LOC111774625, LOC100056096, LOC100052208
Amino acid/polyamine transporter I, and MEGF10/SREC1/2-like: SCARF2, LOC111772269, LOC100051903, LOC100065777, RMDN1, LOC100065808, LOC100056266, LOC111774899, LOC111772062, CPNE3, ENSECAP00000043187, ENSECAP00000046951, LOC100054068, LOC100054251, LOC100050544, LOC100056096
Amino acid/polyamine transporter I, and Acyl chain remodeling of CL: LOC111772269, RMDN1, LOC100056266, LOC111774899, LOC111772062, CPNE3, ENSECAP00000043187, ENSECAP00000046951, LOC100054068, LOC100050544, LOC100056096
Amino acid/polyamine transporter I, and Acyl chain remodeling of CL: LOC111772269, RMDN1, LOC111774899, LOC111772062, CPNE3, ENSECAP00000043187
Mixed, incl. Nucleoside:sodium symporter activity, and Adenylate cyclase-inhibiting serotonin receptor signaling pathway: SLC17A3, SLC9C2, HTR1F, SLC35F5, EBAG9, LOC111770136, SLC15A1, ADGRE3, SLC22A6, NCR3, ZBTB37, LOC100050087, SLC22A10, SLC7A13, SLC19A2, LOC100055179, HTR5A, SLC22A15, SLC7A3, LOC100054122, SLC12A6, SLC22A11, LOC111772073, SLC47A1, SLC52A1, LOC100054358, LOC100060942, LOC111772074, SLC19A3, LOC100054999, KIAA0040, TEX50, LOC111772079, SLC25A18, SUCO, LOC100054260, LOC100054543, LOC100054455, KCNG1, SLC22A24, RC3H1
Nucleoside:sodium symporter activity, and Adenylate cyclase-inhibiting serotonin receptor signaling pathway: SLC17A3, HTR1F, SLC35F5, EBAG9, LOC111770136, SLC15A1, LOC100050087, SLC19A2, LOC100055179, HTR5A, SLC22A15, LOC100054122, SLC12A6, SLC22A11, LOC111772073, LOC100054358, LOC100060942, LOC111772074, SLC19A3, LOC100054999, LOC111772079, LOC100054260, LOC100054543, LOC100054455, KCNG1
Nucleoside:sodium symporter activity, and Adenylate cyclase-inhibiting serotonin receptor signaling pathway: HTR1F, EBAG9, LOC100050087, HTR5A, SLC22A11, LOC111772073, LOC100060942, LOC111772074, LOC100054999, LOC111772079, LOC100054543, KCNG1
Adenylate cyclase-inhibiting serotonin receptor signaling pathway, and Potassium channel, voltage dependent, Kv6: HTR1F, EBAG9, LOC100050087, HTR5A, SLC22A11, LOC100060942, KCNG1
Mixed, incl. Concentrative nucleoside transporter, metazoan/bacterial, and Reduced folate carrier: SLC17A3, SLC35F5, LOC111770136, SLC15A1, SLC19A2, LOC100055179, SLC22A15, LOC100054122, SLC12A6, SLC19A3
Mixed, incl. Oligopeptide transporter, and Hypotonic salinity response: SLC17A3, SLC35F5, SLC15A1, SLC22A15, SLC12A6
Mixed, incl. Organic anion transport, and Roquin II: SLC9C2, ADGRE3, SLC22A6, NCR3, ZBTB37, SLC22A10, SLC7A13, SLC7A3, SLC47A1, SLC52A1, KIAA0040, TEX50, SLC25A18, SUCO, SLC22A24, RC3H1
Mixed, incl. Organic anion transport, and Protein of unknown function (DUF1011): SLC9C2, ADGRE3, SLC22A6, NCR3, SLC22A10, SLC7A13, SLC7A3, SLC47A1, SLC52A1, SLC25A18, SLC22A24
Mixed, incl. Protein of unknown function (DUF1011), and L-arginine import across plasma membrane: SLC9C2, SLC7A13, SLC7A3, SLC52A1, SLC22A24
Mixed, incl. Roquin II, and SUN domain: ZBTB37, KIAA0040, TEX50, SUCO, RC3H1
Mixed, incl. Urate metabolic process, and Guanine transmembrane transport: IFN-OMEGA1, F6VUU8_HORSE, LYG1, SLC5A6, SLC39A5, PDZD11, SLC17A4, SLC26A3, SLC17A1, ARGLU1, SLC22A12, SLC16A5, CPNE1, SLC16A9, LOC100146862, NDUFAF8, RASGEF1B, SLC9A2, TTC1, CEP85L, ERP27, SLC37A1, ZNF518B, WDR1, SLC2A9, SLC17A2, DIO1
Mixed, incl. Biotin transport and metabolism, and Antiport: SLC5A6, SLC39A5, PDZD11, SLC17A4, SLC26A3, ARGLU1, SLC16A9, NDUFAF8, RASGEF1B, SLC9A2, SLC37A1
Mixed, incl. Biotin import across plasma membrane, and Glucose-6-phosphate exchanger SLC37A1/ SLC37A2: SLC5A6, SLC39A5, PDZD11, SLC17A4, SLC16A9, SLC37A1
Mixed, incl. Urate transport, and Guanine transmembrane transport: F6VUU8_HORSE, SLC17A1, SLC22A12, CPNE1, LOC100146862, TTC1, CEP85L, ZNF518B, WDR1, SLC2A9, SLC17A2, DIO1
Urate transport, and Actin filament fragmentation: SLC17A1, SLC22A12, ZNF518B, WDR1, SLC2A9
Guanine transmembrane transport, and Cep85/Cep85L: F6VUU8_HORSE, LOC100146862, CEP85L, SLC17A2, DIO1
